Lipoprotein biosynthesis (diacylglyceryl transfer) in Humibacillus xanthopallidus

Class: Protein modification. Proteins placed by automatic annotation (unreviewed entries).

Member: phosphatidylglycerol--prolipoprotein diacylglyceryl transferase (EC 2.5.1.145). Genes: lgt (FBY41_3646, A0A543HIV5)
  L-cysteinyl-[prolipoprotein] + a 1,2-diacyl-sn-glycero-3-phospho-(1'-sn-glycerol) = an S-1,2-diacyl-sn-glyceryl-L-cysteinyl-[prolipoprotein] + sn-glycerol 1-phosphate + H(+) [RHEA:56712]
